Riboflavin metabolism in Microbacterium profundi Shh49
Subsystem of EMBL GEMs Microbacterium profundi Shh49, a genome-scale metabolic model of Microbacterium profundi Shh49. It holds 3 reactions and 3 genes.
The model file names no subsystems; reactions are grouped by the subsystem or pathway that their identifiers have in BiGG, VMH, KEGG or MetaCyc, so a group may be only a fragment of its pathway.

1. ACP1 FMN (ACP1_FMN), EC 3.1.3.2
   FMN + H2O → Phosphate + Riboflavin  (cytosol)
   Genes: WP_084595563.1

2. GTP cyclohydrolase II (GTPCII)
   GTP + 3 H2O → Formate + 2 H+ + Diphosphate + 2 5 Diamino 6 hydroxy 4 5 phosphoribosylamino pyrimidine  (cytosol)
   Genes: WP_033104878.1

3. Diaminohydroxyphosphoribosylaminopyrimidine deaminase (DHPPDA)
   H+ + H2O + 2 5 Diamino 6 hydroxy 4 5 phosphoribosylamino pyrimidine → 5-Amino-6-(5'-phosphoribosylamino)uracil + Ammonium  (cytosol)
   Genes: WP_033104876.1